Organism: Trichinella zimbabwensis. Proteins placed by automatic annotation (unreviewed entries).

Other members. Genes: UPF3B (T11_4695, A0A0V1H869)

Pathway: phosphatidylcholine biosynthesis (phospholipid metabolism) in Trichinella zimbabwensis.
